Isopentenyl diphosphate biosynthesis via DXP pathway in Botrimarina hoheduenensis

Class: Isoprenoid biosynthesis. Proteins placed by automatic annotation (unreviewed entries).

Sub-pathway: isopentenyl diphosphate from 1-deoxy-D-xylulose 5-phosphate
Step 1 of 6: 1-deoxy-D-xylulose-5-phosphate reductoisomerase (EC 1.1.1.267). Genes: dxr (Pla111_08440, A0A5C5WC46)
  2-C-methyl-D-erythritol 4-phosphate + NADP(+) = 1-deoxy-D-xylulose 5-phosphate + NADPH + H(+) [RHEA:13717]
Step 2 of 6: 2-C-methyl-D-erythritol 4-phosphate cytidylyltransferase (EC 2.7.7.60). Genes: ispD (Pla111_03060, A0A5C5WCY9)
  2-C-methyl-D-erythritol 4-phosphate + CTP + H(+) = 4-CDP-2-C-methyl-D-erythritol + diphosphate [RHEA:13429]
Step 3 of 6: 4-(cytidine 5'-diphospho)-2-C-methyl-D-erythritol kinase (EC 2.7.1.148). Genes: ispE (Pla111_11260, A0A5C5WCW8)
  4-CDP-2-C-methyl-D-erythritol + ATP = 4-CDP-2-C-methyl-D-erythritol 2-phosphate + ADP + H(+) [RHEA:18437]
Step 4 of 6: 2-C-methyl-D-erythritol 2,4-cyclodiphosphate synthase (EC 4.6.1.12). Genes: ispF (Pla111_01340, A0A5C5WE78)
  4-CDP-2-C-methyl-D-erythritol 2-phosphate = 2-C-methyl-D-erythritol 2,4-cyclic diphosphate + CMP [RHEA:23864]
Step 5 of 6: (E)-4-hydroxy-3-methylbut-2-enyl-diphosphate synthase (flavodoxin) (EC 1.17.7.3). Genes: ispG (Pla111_33860, A0A5C5VNR9)
  (2E)-4-hydroxy-3-methylbut-2-enyl diphosphate + oxidized [flavodoxin] + H2O + 2 H(+) = 2-C-methyl-D-erythritol 2,4-cyclic diphosphate + reduced [flavodoxin] [RHEA:43604]
Step 6 of 6: 4-hydroxy-3-methylbut-2-enyl diphosphate reductase (EC 1.17.7.4). Genes: ispH (Pla111_21930, A0A5C5VZ50)
  dimethylallyl diphosphate + 2 oxidized [2Fe-2S]-[ferredoxin] + H2O = (2E)-4-hydroxy-3-methylbut-2-enyl diphosphate + 2 reduced [2Fe-2S]-[ferredoxin] + 2 H(+) [RHEA:24825]
  isopentenyl diphosphate + 2 oxidized [2Fe-2S]-[ferredoxin] + H2O = (2E)-4-hydroxy-3-methylbut-2-enyl diphosphate + 2 reduced [2Fe-2S]-[ferredoxin] + 2 H(+) [RHEA:24488]
